Organism: Acer truncatum
Source: MapMan bin assignment (PLAZA 5.0)

Genes assigned to this bin (1):
- Atru.chr8.2277

MapMan bin: Protein translocation > nucleus > nucleocytoplasmic transport > cargo receptor activities > import karyopherin (KA120)
Identifier: 23.5.1.2.7
Parent bin: Protein translocation > nucleus > nucleocytoplasmic transport > cargo receptor activities
